L-histidine degradation into L-glutamate in Mannheimia granulomatis

Class: Amino-acid degradation. Proteins placed by automatic annotation (unreviewed entries).

Other members. Genes: AK33_00165 (A0A011LVL8)
